Purine and Pyrimidine Biosynthesis in Geobacter bemidjiensis Bem
Subsystem of EMBL GEMs Geobacter bemidjiensis Bem, a genome-scale metabolic model of Geobacter bemidjiensis Bem. It holds 24 reactions and 24 genes.
The model file names no subsystems; reactions are grouped by the subsystem or pathway that their identifiers have in BiGG, VMH, KEGG or MetaCyc, so a group may be only a fragment of its pathway.

reaction | equation | compartment | EC | gene rule | PMID
Phosphoribosylaminoimidazole carboxylase (mutase rxn) | 5-amino-1-(5-phospho-D-ribosyl)imidazole-4-carboxylate ⇌ 5-phosphoribosyl-5-carboxyaminoimidazole | cytosol | 5.4.99.18 | WP_012532054.1 | -
Aspartate carbamoyltransferase | L-Aspartate + Carbamoyl phosphate → N-Carbamoyl-L-aspartate + H+ + Phosphate | cytosol | 2.1.3.2 | WP_012530328.1 | -
Dihydroorotase | (S)-Dihydroorotate + H2O ⇌ N-Carbamoyl-L-aspartate + H+ | cytosol | 3.5.2.3 | WP_012530329.1 | -
CTP synthase (glutamine) | ATP + L-Glutamine + H2O + UTP → ADP + CTP + L-Glutamate + 2 H+ + Phosphate | cytosol | 6.3.4.2 | WP_012530034.1 | -
Dihydroorotic acid (menaquinone-8) | (S)-Dihydroorotate + Menaquinone 8 → Menaquinol 8 + Orotate | cytosol | - | WP_012530831.1 and WP_012530832.1 | -
Orotate phosphoribosyltransferase | Orotidine 5'-phosphate + Diphosphate ⇌ Orotate + 5-Phospho-alpha-D-ribose 1-diphosphate | cytosol | 2.4.2.10 | WP_012530762.1 | -
Glutamine phosphoribosyldiphosphate amidotransferase | L-Glutamine + H2O + 5-Phospho-alpha-D-ribose 1-diphosphate → L-Glutamate + Diphosphate + 5-Phospho-beta-D-ribosylamine | cytosol | 2.4.2.14 | WP_041263222.1 | -
Phosphoribosylglycinamide synthase | ATP + Glycine + 5-Phospho-beta-D-ribosylamine ⇌ ADP + N1-(5-Phospho-D-ribosyl)glycinamide + H+ + Phosphate | cytosol | 6.3.4.13 | WP_012531883.1 | -
Phosphoribosylglycinamide formyltransferase | 10-Formyltetrahydrofolate + N1-(5-Phospho-D-ribosyl)glycinamide ⇌ N2-Formyl-N1-(5-phospho-D-ribosyl)glycinamide + H+ + 5,6,7,8-Tetrahydrofolate | cytosol | 2.1.2.2 | WP_012530835.1 | -
Phosphoribosylformylglycinamidine synthase | ATP + N2-Formyl-N1-(5-phospho-D-ribosyl)glycinamide + L-Glutamine + H2O → ADP + 2-(Formamido)-N1-(5-phospho-D-ribosyl)acetamidine + L-Glutamate + H+ + Phosphate | cytosol | 6.3.5.3 | WP_012530764.1 and WP_012530765.1 | -
Phosphoribosylaminoimidazole synthase | ATP + 2-(Formamido)-N1-(5-phospho-D-ribosyl)acetamidine → ADP + 5-amino-1-(5-phospho-D-ribosyl)imidazole + 2 H+ + Phosphate | cytosol | 6.3.3.1 | WP_012530834.1 | -
Phosphoribosylaminoimidazole carboxylase | 5-amino-1-(5-phospho-D-ribosyl)imidazole + ATP + Bicarbonate → 5-phosphoribosyl-5-carboxyaminoimidazole + ADP + H+ + Phosphate | cytosol | 6.3.4.18 | WP_012532054.1 | -
Phosphoribosylaminoimidazolecarboxamide formyltransferase | 10-Formyltetrahydrofolate + 5-Amino-1-(5-Phospho-D-ribosyl)imidazole-4-carboxamide ⇌ 5-Formamido-1-(5-phospho-D-ribosyl)imidazole-4-carboxamide + 5,6,7,8-Tetrahydrofolate | cytosol | 2.1.2.3 | WP_012531884.1 | -
IMP cyclohydrolase | H2O + IMP ⇌ 5-Formamido-1-(5-phospho-D-ribosyl)imidazole-4-carboxamide | cytosol | 3.5.4.10 | WP_012531884.1 | -
GAR transformylase-T | ATP + Formate + N1-(5-Phospho-D-ribosyl)glycinamide → ADP + N2-Formyl-N1-(5-phospho-D-ribosyl)glycinamide + H+ + Phosphate | cytosol | 2.1.2.- | WP_012528599.1 | -
Orotidine-5'-phosphate decarboxylase | H+ + Orotidine 5'-phosphate → CO2 + UMP | cytosol | 4.1.1.23 | WP_012531318.1 | -
Phosphoribosylaminoimidazolesuccinocarboxamide synthase | 5-amino-1-(5-phospho-D-ribosyl)imidazole-4-carboxylate + L-Aspartate + ATP → (S)-2-[5-Amino-1-(5-phospho-D-ribosyl)imidazole-4-carboxamido]succinate + ADP + H+ + Phosphate | cytosol | 6.3.2.6 | WP_012530942.1 | -
Adenylosuccinate lyase | (S)-2-[5-Amino-1-(5-phospho-D-ribosyl)imidazole-4-carboxamido]succinate ⇌ 5-Amino-1-(5-Phospho-D-ribosyl)imidazole-4-carboxamide + Fumarate | cytosol | 4.3.2.2 | WP_012530767.1 | -
Adenylsuccinate lyase | N6-(1,2-Dicarboxyethyl)-AMP ⇌ AMP + Fumarate | cytosol | 4.3.2.2 | WP_012530767.1 | -
Adenylosuccinate synthase | L-Aspartate + GTP + IMP → N6-(1,2-Dicarboxyethyl)-AMP + GDP + 2 H+ + Phosphate | cytosol | 6.3.4.4 | WP_012528987.1 | -
GMP reductase | GMP + 2 H+ + Nicotinamide adenine dinucleotide phosphate - reduced → IMP + Nicotinamide adenine dinucleotide phosphate + Ammonium | cytosol | 1.7.1.7 | WP_012528535.1 | -
IMP dehydrogenase | H2O + IMP + Nicotinamide adenine dinucleotide → H+ + Nicotinamide adenine dinucleotide - reduced + Xanthosine 5'-phosphate | cytosol | 1.1.1.205 | WP_012529197.1 or WP_012531728.1 | -
GMP synthase | ATP + Ammonium + Xanthosine 5'-phosphate → AMP + GMP + 2 H+ + Diphosphate | cytosol | 6.3.5.2 | WP_012529198.1 or WP_012529937.1 | -
GMP synthase | ATP + L-Glutamine + H2O + Xanthosine 5'-phosphate → AMP + L-Glutamate + GMP + 2 H+ + Diphosphate | cytosol | 6.3.5.2 | WP_012529198.1 or WP_012529937.1 | -

Genes: WP_012530767.1, WP_012528987.1, WP_012531884.1, WP_012532054.1, WP_012530328.1, WP_012530034.1, WP_012530831.1, WP_012530832.1, WP_012530329.1, WP_012530835.1, WP_012528599.1, WP_041263222.1, WP_012528535.1, WP_012529198.1, WP_012529937.1, WP_012529197.1, WP_012531728.1, WP_012531318.1, WP_012530762.1, WP_012531883.1, WP_012530834.1, WP_012530942.1, WP_012530764.1, WP_012530765.1